A KEGG organism pathway
Organism: Rhincodon typus (whale shark) (Eukaryotes > Animals > other Vertebrates > Cartilaginous fishes)
Genes are placed on KEGG's reference pathway by orthology. The organism may not use every step.

Interactions and regulation (reference wiring, genes placed by orthology)
  Key: -> activation, -| inhibition, => induced expression, =| repressed expression, --- binding, -+- dissociation, ..> indirect effect, -/- lost interaction, ... state change.
  rspo1 group (rspo1, rspo2, rspo3, 109913137 [RSPO2]) is linked to lgr4/lgr6/109917095 [LGR5] (relation type not given)
  rspo1 group -| 109917812 [RNF43]; znrf3
  znrf3 -| fzd2 group (fzd2, fzd4, 109911137 [FZD3], 109912589 [FZD5_8], 109930437 [FZD6], 109929954 [FZD1_7], 109910831 [FZD9_10], 109934695 [FZD9_10])
  fzd2 group ..> 109922709 [DVL]
  109922709 [DVL] -| gsk3ba
  109922709 [DVL] --- csnk2a2b group (csnk2a2b, zgc:86598, 109938982 [CSNK2A], 109922052 [CSNK2B], 125488290 [CSNK2B])
  gsk3ba --- 109912828 [FRAT2]
  gsk3ba -| ctnnb1 (phosphorylation)
  109912828 [FRAT2] --- 109922709 [DVL]
  ctnnb1 -> tcf7l2/lef1/109923795 [TCF7L1]
  tcf7l2/lef1/109923795 [TCF7L1] => mych/109916636 [MYC]; jun; ccnd1/109925537 [CCND1]/109931888 [CCND2]; ppardb
  109917812 [RNF43] -| fzd2 group
  125487245 [CER1] -| wnt2bb group (wnt2bb, wnt2, wnt3a, wnt4, wnt5a, wnt7bb, wnt7aa, wnt9a, wnt9b, wnt10a, wnt11f2, wnt16, 109920687 [WNT3], 109917715 [WNT5], 109913260 [WNT6], 109924631 [WNT6], 109920083 [WNT7], 109922859 [WNT10], 109924630 [WNT1])
  wnt2bb group -> fzd2 group; lrp5/109923072 [LRP5_6]
  lrp5/109923072 [LRP5_6] --- fzd2 group
  notum1a -| wnt2bb group
  sfrp2 group (sfrp2, 109911988 [SFRP1], 109912084 [SFRP2], 109928079 [FRZB], 109931252 [SFRP4], 109920961 [SFRP5]) -| wnt2bb group; fzd2 group
  109927013 [IDAX] -| 109922709 [DVL]
  prkacba/109910402 [PKA] -| gsk3ba
  prkacba/109910402 [PKA] phosphorylates ctnnb1
  csnk1a1 --- axin1/109929544 [AXIN2]; ctnnb1
  axin1/109929544 [AXIN2] --- 109935778 [CSNK1E]; 109922709 [DVL]; gsk3ba; apc2/apc; ctnnb1
  apc2/apc --- ctnnb1; 109922709 [DVL]
  lzts2a -| ctnnb1
  sirt1 -| ctnnb1
  ruvbl1 --- tcf7l2/lef1/109923795 [TCF7L1]; ctnnb1
  109934587 [EP300] --- tcf7l2/lef1/109923795 [TCF7L1]
  wif1 -| wnt2bb group
  dkk2/dkk1b/109927973 [DKK1_2_4] -| lrp5/109923072 [LRP5_6]
  sost -| lrp5/109923072 [LRP5_6]
  bambia/109912176 [BAMBI] -> lrp5/109923072 [LRP5_6]; fzd2 group (binding/association)
  bambia/109912176 [BAMBI] -> 109922709 [DVL]
  109936550 [APCDD1] -| wnt2bb group; lrp5/109923072 [LRP5_6]
  nkd1/nkd2b -> 109922709 [DVL]
  nkd1/nkd2b -| 109922709 [DVL]
  109922709 [DVL] ..> 109913495 [RAC1] group (109913495 [RAC1], 109924676 [RAC1], 109938489 [RAC1], 109930936 [RAC3])
  109922709 [DVL] --- vangl1; prickle2b/prickle1b
  prickle2b/prickle1b --- vangl1
  109913495 [RAC1] group -> mapk8a/mapk10/109917844 [JNK]
  109911472 [SENP2] -| 109922709 [DVL]
  apc2/apc --- 109912239 [SKP1]/109934365 [SKP1]
  109912239 [SKP1]/109934365 [SKP1] --- 109910632 [TBL1]/109916246 [TBL1]
  109910632 [TBL1]/109916246 [TBL1] --- apc2/apc
  109910632 [TBL1]/109916246 [TBL1] ubiquitinates ctnnb1
  siah1 --- ctnnb1
  109915133 [FBXW1_11]/109920037 [FBXW1_11] ubiquitinates ctnnb1
  109915133 [FBXW1_11]/109920037 [FBXW1_11] --- 109912239 [SKP1]/109934365 [SKP1]
  109912239 [SKP1]/109934365 [SKP1] --- cul1b
  cul1b --- rbx1
  109915376 [SOX17] -| tcf7l2/lef1/109923795 [TCF7L1]
  ctbp1/109934160 [CTBP]/109937286 [CTBP] -| tcf7l2/lef1/109923795 [TCF7L1]
  109916190 [GRO] -| tcf7l2/lef1/109923795 [TCF7L1]
  ctnnd2a -| tcf7l2/lef1/109923795 [TCF7L1]
  109911121 [RHOA] ..> mapk8a/mapk10/109917844 [JNK]
  109911121 [RHOA] -+- daam1a/109922617 [DAAM]
  109911121 [RHOA] -> rock2a
  daam1a/109922617 [DAAM] --- 109922709 [DVL]
  wnt11f2 -> fzd2 group
  fzd2 group --- gpc4; ror1/ror2; ryk
  invs --- 109922709 [DVL]
  wnt5a/109917715 [WNT5] -> fzd2 group
  fzd2 group ..> 109913252 [PLCB]/109930283 [PLCB]/109936216 [PLCB]
  109913252 [PLCB]/109930283 [PLCB]/109936216 [PLCB] is linked to 109912036 [CAMK2]/109916368 [CAMK2]/109922295 [CAMK2] and ppp3r1b group (ppp3r1b, 109916628 [PPP3C], 109917904 [PPP3C], 109926132 [PPP3C], 109928191 [PPP3C]) via Calcium cation
  ppp3r1b group dephosphorylates nfatc2a/nfatc3a/109911161 [NFATC1]

Genes
  wnt2bb (109915129): wingless-type MMTV integration site family, member 2 [K00182]
  wnt2 (109917718): wingless-type MMTV integration site family, member 2 [K00182]
  wnt3a (109917030): wingless-type MMTV integration site family, member 3 [K00312]
  109920687: wingless-type MMTV integration site family, member 3 [K00312]
  wnt4 (109914385): wingless-type MMTV integration site family, member 4 [K00408]
  109917715: wingless-type MMTV integration site family, member 5 [K00444]
  wnt5a (109932604): wingless-type MMTV integration site family, member 5 [K00444]
  109913260: protein Wnt-6-like [K00445]
  109924631: protein Wnt-6-like [K00445]
  109920083: wingless-type MMTV integration site family, member 7 [K00572]
  wnt7bb (109923772): wingless-type MMTV integration site family, member 7 [K00572]
  wnt7aa (109926758): wingless-type MMTV integration site family, member 7 [K00572]
  wnt9a (109911827): wingless-type MMTV integration site family, member 9 [K01064]
  wnt9b (109917374): wingless-type MMTV integration site family, member 9 [K01064]
  wnt10a (109913259): wingless-type MMTV integration site family, member 10 [K01357]
  109922859: wingless-type MMTV integration site family, member 10 [K01357]
  wnt11f2 (109936582): wingless-type MMTV integration site family, member 11 [K01384]
  wnt16 (109935971): wingless-type MMTV integration site family, member 16 [K01558]
  125487245: cerberus 1 [K01645]
  wif1 (109934122): WNT inhibitory factor 1 [K01691]
  apc2 (109914901): LOW QUALITY PROTEIN: adenomatous polyposis coli protein [K02085]
  apc (109929957): adenomatous polyposis coli protein isoform X1 [K02085]
  ctnnb1 (109912476): catenin beta-1 [K02105]
  axin1 (109935789): axin 1 [K02157]
  dkk2 (109915020): dickkopf 1/2/4 [K02165]
  109927973: dickkopf 1/2/4 [K02165]
  dkk1b (109933202): dickkopf 1/2/4 [K02165]
  109911988: secreted frizzled-related protein 1 [K02166]
  109912084: secreted frizzled-related protein 2 [K02176]
  sfrp2 (109912799): secreted frizzled-related protein 2 [K02176]
  109931252: secreted frizzled-related protein 4 [K02185]
  109920961: secreted frizzled-related protein 5 [K02222]
  fzd2 (125486573): frizzled 2 [K02235]
  109911137: frizzled 3 [K02329]
  109922709: segment polarity protein dishevelled homolog DVL-2-like [K02353]
  fzd4 (109931077): frizzled-4 [K02354]
  109912589: frizzled-5-like [K02375]
  109930437: frizzled 6 [K02376]
  109929954: frizzled 1/7 [K02432]
  109910831: frizzled-9 [K02842]
  109934695: frizzled-10-B-like [K02842]
  lrp5 (109912591): low-density lipoprotein receptor-related protein 5 isoform X1 [K03068]
  109923072: low-density lipoprotein receptor-related protein 6 [K03068]
  gsk3ba (109910841): glycogen synthase kinase-3 beta [K03083; EC 2.7.11.26]
  109912239: S-phase kinase-associated protein 1 [K03094]
  109934365: S-phase kinase-associated protein 1-like isoform X1 [K03094]
  109912828: frequently rearranged in advanced T-cell lymphomas 2 [K03096]
  csnk2a2b (109915047): casein kinase II subunit alpha' [K03097; EC 2.7.11.1]
  zgc:86598 (109922041): STKc_CK2_alpha domain-containing protein isoform X1 [K03097; EC 2.7.11.1]
  109938982: casein kinase II subunit alpha isoform X1 [K03097; EC 2.7.11.1]
  109922052: casein kinase II subunit beta isoform X1 [K03115]
  125488290: casein kinase II subunit beta [K03115]
  109924630: wingless-type MMTV integration site family, member 1 [K03209]
  nkd1 (109911344): naked cuticle [K03213]
  nkd2b (109936093): naked cuticle [K03213]
  109927013: Dvl-binding protein IDAX [K03344]
  109911472: sentrin-specific protease 2-like isoform X1 [K03345; EC 3.4.22.68]
  cul1b (109916300): cullin-1b [K03347]
  109915133: F-box/WD repeat-containing protein 11 isoform X1 [K03362]
  109920037: beta-TrCP isoform X1 [K03362]
  rbx1 (109921792): E3 ubiquitin-protein ligase RBX1 [K03868; EC 2.3.2.32]
  109917095: leucine-rich repeat-containing G protein-coupled receptor 5 [K04308]
  lgr4 (109915980): leucine-rich repeat-containing G protein-coupled receptor 4 [K04309]
  109910402: cAMP-dependent protein kinase catalytic subunit alpha-like isoform X1 [K04345; EC 2.7.11.11]
  prkacba (109937447): protein kinase, cAMP-dependent, catalytic, beta a isoform X1 [K04345; EC 2.7.11.11]
  109916628: protein phosphatase 3 catalytic subunit alpha-like [K04348; EC 3.1.3.16]
  109917904: protein phosphatase 3 catalytic subunit alpha-like [K04348; EC 3.1.3.16]
  109926132: LOW QUALITY PROTEIN: serine/threonine-protein phosphatase 2B catalytic subunit gamma isoform-like [K04348; EC 3.1.3.16]
  109928191: serine/threonine-protein phosphatase 2B catalytic subunit beta isoform isoform X1 [K04348; EC 3.1.3.16]
  109916636: myc proto-oncogene protein-like [K04377]
  mych (109923817): myelocytomatosis oncogene homolog [K04377]
  109929544: axin-2 [K04385]
  109913495: ras-related C3 botulinum toxin substrate 1 [K04392]
  109924676: ras-related C3 botulinum toxin substrate 1 [K04392]
  109938489: ras-related C3 botulinum toxin substrate 1-like [K04392]
  map3k7 (109927672): mitogen-activated protein kinase kinase kinase 7 isoform X1 [K04427; EC 2.7.11.25]
  109917844: mitogen-activated protein kinase 9 [K04440; EC 2.7.11.24]
  mapk8a (109917855): mitogen-activated protein kinase 8 isoform X1 [K04440; EC 2.7.11.24]
  mapk10 (109927876): mitogen-activated protein kinase 10 [K04440; EC 2.7.11.24]
  109911161: nuclear factor of activated T-cells, cytoplasmic 1-like [K04446]
  jun (109925743): transcription factor AP-1 [K04448]
  109923795: transcription factor 7-like 1 [K04490]
  tcf7l2 (109926936): transcription factor 7-like 2 isoform X6 [K04491]
  lef1 (109922552): lymphoid enhancer-binding factor 1 [K04492]
  109915376: transcription factor SOX17 (SOX group F) [K04495]
  ctbp1 (109927229): C-terminal-binding protein 1 isoform X1 [K04496; EC 1.1.1.428]
  109934160: uncharacterized protein LOC109934160 isoform X1 [K04496; EC 1.1.1.428]
  109937286: C-terminal-binding protein 1-like isoform X1 [K04496; EC 1.1.1.428]
  109916190: transducin-like enhancer protein 1 [K04497]
  109934587: histone acetyltransferase p300-like [K04498; EC 2.3.1.48]
  ruvbl1 (109930882): ruvB-like 1 [K04499; EC 5.6.2.4]
  ccnd1 (109919627): G1/S-specific cyclin-D1 [K04503]
  109925537: G1/S-specific cyclin-D1-like [K04503]
  ppardb (109914847): peroxisome proliferator-activated receptor delta [K04504]
  siah1 (109912553): E3 ubiquitin-protein ligase Siah1 [K04506; EC 2.3.2.27]
  109910632: F-box-like/WD repeat-containing protein TBL1X [K04508]
  109916246: F-box-like/WD repeat-containing protein TBL1XR1 [K04508]
  vangl1 (109911315): vang-like [K04510]
  prickle2b (109917705): prickle [K04511]
  prickle1b (109937026): prickle [K04511]
  109922617: dishevelled associated activator of morphogenesis [K04512]
  daam1a (109931777): disheveled-associated activator of morphogenesis 1 [K04512]
  109911121: transforming protein RhoA isoform X1 [K04513]
  109912036: calcium/calmodulin-dependent protein kinase type II subunit beta-like [K04515; EC 2.7.11.17]
  109916368: calcium/calmodulin-dependent protein kinase type II subunit alpha-like [K04515; EC 2.7.11.17]
  109922295: calcium/calmodulin-dependent protein kinase type II subunit delta isoform X1 [K04515; EC 2.7.11.17]
  celsr1a (109924117): cadherin EGF LAG seven-pass G-type receptor 1 [K04600]
  celsr3 (109929337): cadherin EGF LAG seven-pass G-type receptor 3 [K04602]
  ror1 (109920467): inactive tyrosine-protein kinase transmembrane receptor ROR1 isoform X1 [K05122; EC 2.7.10.1]
  ror2 (109933895): tyrosine-protein kinase transmembrane receptor ROR2 isoform X1 [K05123; EC 2.7.10.1]
  ryk (109917952): RYK receptor-like tyrosine kinase [K05128; EC 2.7.10.1]
  109913252: 1-phosphatidylinositol 4,5-bisphosphate phosphodiesterase beta-2 [K05858; EC 3.1.4.11]
  109930283: 1-phosphatidylinositol 4,5-bisphosphate phosphodiesterase beta-1-like [K05858; EC 3.1.4.11]
  109936216: 1-phosphatidylinositol 4,5-bisphosphate phosphodiesterase beta-4-like isoform X1 [K05858; EC 3.1.4.11]
  ppp3r1b (109934526): calcineurin subunit B type 1b isoform X2 [K06268]
  109930936: ras-related C3 botulinum toxin substrate 3 [K07861]
  gpc4 (109925848): glypican 4 [K08110]
  lgr6 (109913865): leucine-rich repeat-containing G protein-coupled receptor 6 [K08399]
  csnk1a1 (109918708): casein kinase I isoform X2 [K08957; EC 2.7.11.1]
  109935778: casein kinase I [K08960; EC 2.7.11.1]
  109931888: G1/S-specific cyclin-D2-like [K10151]
  109912176: BMP and activin membrane-bound inhibitor [K10162]
  bambia (109919778): BMP and activin membrane-bound inhibitor [K10162]
  sirt1 (109912079): NAD-dependent protein deacetylase sirtuin-1 isoform X1 [K11411; EC 2.3.1.286]
  109917812: E3 ubiquitin-protein ligase RNF43 [K15694; EC 2.3.2.27]
  znrf3 (109912853): E3 ubiquitin-protein ligase znrf3 isoform X1 [K16273; EC 2.3.2.27]
  sost (109918757): sclerostin [K16834]
  nfatc2a (109928122): nuclear factor of activated T-cells, cytoplasmic 2 [K17332]
  nfatc3a (109933357): nuclear factor of activated T-cells, cytoplasmic 3 isoform X1 [K17333]
  rock2a (109915504): rho-associated protein kinase 2 isoform X1 [K17388; EC 2.7.11.39]
  rspo1 (109916476): R-spondin 1 [K19471]
  invs (109914041): inversin [K19626]
  notum1a (109913927): palmitoleoyl-protein carboxylesterase notum1a [K19882; EC 3.1.1.98]
  ankrd6b (109933027): ankyrin repeat domain-containing protein 6b isoform X1 [K21435]
  ccn4b (109938030): cellular communication network factor 4b [K22471]
  109913137: R-spondin 2 [K23097]
  rspo2 (109920277): R-spondin 2 [K23097]
  rspo3 (109917245): R-spondin 3 [K23098]
  cby1 (109916334): protein chibby 1 [K23402]
  ctnnd2a (109911068): catenin delta-2 [K23491]
  109928079: secreted frizzled-related protein 3 [K25481]
  109911759: protein Daple [K25811]
  109936550: protein APCDD1-like [K25812]
  lzts2a (109915954): leucine zipper putative tumor suppressor 2 [K26471]
  mcc (109929958): colorectal mutant cancer protein [K26734]

Name of this pathway: Wnt signaling pathway - Rhincodon typus (whale shark)
KEGG pathway rtp04310
Class: Environmental Information Processing > Signal transduction
